Bacterial chemotaxis - Cellulophaga lytica HI1
KEGG pathway clh02030
Organism: Cellulophaga lytica HI1 (Prokaryotes > Bacteria > Bacteroidota > Cellulophaga)
Projected from a reference pathway through KEGG orthologs, so not all of it need apply to this organism.
Class: Cellular Processes > Cell motility

Interactions and regulation (reference wiring, genes placed by orthology)
- Key: -> activation, -| inhibition, => induced expression, =| repressed expression, --- binding, -+- dissociation, ..> indirect effect, -/- lost interaction, ... state change.
- D-Ribose -> IX49_14510 [rbsB]

Genes
- IX49_14510: LacI family transcriptional regulator [K10439]
- IX49_06360: cell envelope biogenesis protein OmpA [K02557]
- IX49_13965: membrane protein [K02557]
